Hydrogen sulfide biosynthesis in Streptomyces chartreusis NRRL 3882

Class: Sulfur metabolism. Proteins placed by automatic annotation (unreviewed entries).

Sub-pathway: sulfite from sulfate
Step 2 of 3: adenylyl-sulfate kinase (EC 2.7.1.25). Genes: sat (SCNRRL3882_0836, A0A2N9B213), sat (SCNRRL3882_1735, A0A2N9B4I7)
  adenosine 5'-phosphosulfate + ATP = 3'-phosphoadenylyl sulfate + ADP + H(+) [RHEA:24152]
